TRNA-queuosine biosynthesis in Thioalbus denitrificans

Class: tRNA modification. Proteins placed by automatic annotation (unreviewed entries).

Member: preQ1 synthase (EC 1.7.1.13). Genes: queF (DFQ59_102566, A0A369CHQ9)
  7-aminomethyl-7-carbaguanine + 2 NADP(+) = 7-cyano-7-carbaguanine + 2 NADPH + 3 H(+) [RHEA:13409]
Member: tRNA-guanosine(34) preQ1 transglycosylase (EC 2.4.2.29). Genes: tgt (DFQ59_102167, A0A369CCU4)
  7-aminomethyl-7-carbaguanine + guanosine(34) in tRNA = 7-aminomethyl-7-carbaguanosine(34) in tRNA + guanine [RHEA:24104]
Member: S-adenosylmethionine:tRNA ribosyltransferase-isomerase (EC 2.4.99.17). Genes: queA (DFQ59_102164, A0A369CH57)
  7-aminomethyl-7-carbaguanosine(34) in tRNA + S-adenosyl-L-methionine = epoxyqueuosine(34) in tRNA + adenine + L-methionine + 2 H(+) [RHEA:32155]
Member: epoxyqueuosine reductase (EC 1.17.99.6). Genes: queG (DFQ59_11123, A0A369BWY6)
  epoxyqueuosine(34) in tRNA + AH2 = queuosine(34) in tRNA + A + H2O [RHEA:32159]
